EMBL GEMs cyanobacterium PCC 7702: Vitamins and Cofactor Biosynthesis
Organism: cyanobacterium PCC 7702
6 reactions and 4 genes.
The model file names no subsystems; reactions are grouped by the subsystem or pathway that their identifiers have in BiGG, VMH, KEGG or MetaCyc, so a group may be only a fragment of its pathway.

1. Oxygen Independent coproporphyrinogen-III oxidase (CPPPGOAN2)
   2 S-Adenosyl-L-methionine + Coproporphyrinogen III + 2 NADPH + 2 Ferredoxin (oxidized form 4:2) => 2 CO2 + 2 5'-Deoxyadenosine + 2 H+ + 2 L-Methionine + 2 NADP+ + Protoporphyrinogen IX + 2 Ferredoxin (reduced form 4:2)  (cytosol)
   Genes: WP_017323006.1

2. Hydroxymethylpyrimidine kinase (CTP) (HMPK2)
   4-Amino-5-hydroxymethyl-2-methylpyrimidine + CTP => 4-Amino-2-methyl-5-phosphomethylpyrimidine + CDP + H+  (cytosol)
   Genes: WP_017321952.1

3. Hydroxymethylpyrimidine kinase (UTP) (HMPK3)
   4-Amino-5-hydroxymethyl-2-methylpyrimidine + UTP => 4-Amino-2-methyl-5-phosphomethylpyrimidine + H+ + UDP  (cytosol)
   Genes: WP_017321952.1

4. Hydroxymethylpyrimidine kinase (GTP) (HMPK4)
   4-Amino-5-hydroxymethyl-2-methylpyrimidine + GTP => 4-Amino-2-methyl-5-phosphomethylpyrimidine + GDP + H+  (cytosol)
   Genes: WP_017321952.1

5. 5,10-methylenetetrahydrofolate reductase (FADH2) (MTHFR), EC 1.7.99.5
   FADH2 + H+ + 5,10-Methylenetetrahydrofolate => 5-Methyltetrahydrofolate + FAD  (cytosol)
   Genes: WP_017323072.1

6. Phosphopantothenate-cysteine ligase (PPNCL), EC 6.3.2.5
   D-4'-Phosphopantothenate + CTP + L-Cysteine => N-((R)-4-Phosphopantothenoyl)-L-cysteine + CDP + H+ + Phosphate  (cytosol)
   Genes: WP_017322694.1